Lysosome - Ensifer canadensis
KEGG pathway ecaa04142
Organism: Ensifer canadensis (Prokaryotes > Bacteria > Alphaproteobacteria > Ensifer)
The steps and any description are KEGG's general ones. This genome's genes are matched to them by orthology.
Class: Cellular Processes > Transport and catabolism

Lysosomes are membrane-delimited organelles in animal cells serving as the cell's main digestive compartment to which all sorts of macromolecules are delivered for degradation. They contain more than 40 hydrolases in an acidic environment (pH of about 5). After synthesis in the ER, lysosomal enzymes are decorated with mannose-6-phosphate residues, which are recognized by mannose-6-phosphate receptors in the trans-Golgi network. They are packaged into clathrin-coated vesicles and are transported to late endosomes. Substances for digestion are acquired by the lysosomes via a series of processes including endocytosis, phagocytosis, and autophagy.

Genes:
* J3R84_20025: beta-N-acetylhexosaminidase [K12373; EC 3.2.1.52]
* J3R84_25395: beta-N-acetylhexosaminidase [K12373; EC 3.2.1.52]
* J3R84_08660: glycoside hydrolase family 2 protein [K01192; EC 3.2.1.25]
* J3R84_26345: formylglycine-generating enzyme family protein [K13444; EC 1.8.3.7]
